Glycerophospholipid metabolism in Orenia metallireducens

Class: Membrane lipid metabolism. Proteins placed by automatic annotation (unreviewed entries).

Member: glycerol-3-phosphate dehydrogenase [NAD(P)(+)] (EC 1.1.1.94); glycerol-3-phosphate dehydrogenase (NAD(+)) (EC 1.1.1.8). Genes: gpsA (U472_02180, A0A1C0ACC0), gpsA (SAMN06265827_12534, A0A285HUT5)
  sn-glycerol 3-phosphate + NAD(+) = dihydroxyacetone phosphate + NADH + H(+) [RHEA:11092]
  sn-glycerol 3-phosphate + NADP(+) = dihydroxyacetone phosphate + NADPH + H(+) [RHEA:11096]
